Organism: Rattus norvegicus

Ligands in cell-cell communication lists:
1. [this receptor]: listed by ConnectomeDB2025; inferred from the human pair; PMID 25171406

Receptor: Pcdhb12